A KEGG organism pathway
Organism: Mastomys coucha (southern multimammate mouse) (Eukaryotes > Animals > Mammals > Rodents)
Projected from a reference pathway through KEGG orthologs, so not all of it need apply to this organism.

[Interactions and regulation (reference wiring, genes placed by orthology)]
Nos1 is linked to Gucy1a2 group (Gucy1a2, Gucy1a1, Gucy1b1, 116084458 [GUCY1B]) and Kras/Nras via Nitric oxide.
Kras/Nras activates Braf/Raf1/Araf.
Braf/Raf1/Araf activates Map2k1/Map2k2.
Map2k1/Map2k2 activates Mapk6/Mapk1/Mapk3.
Mapk6/Mapk1/Mapk3 activates Pla2g4b group (Pla2g4b, Pla2g4e, Pla2g4f, Pla2g4d, Pla2g4c, Pla2g4a).
Pla2g4b group is linked to Prkca/Prkcb/Prkcg via Arachidonate.
Prkca/Prkcb/Prkcg is linked to 116067850 [CACNA1A] via Calcium cation.
116067850 [CACNA1A] is linked to Calcium cation via Prkca/Prkcb/Prkcg.
Gucy1a2 group is linked to Prkg1/Prkg2 via 3',5'-Cyclic GMP.
Prkg1/Prkg2 activates Ppp1r17.
Ppp1r17 inhibits Ppp2r1b group (Ppp2r1b, Ppp2r1a, Ppp2ca, Ppp2cb).
Ppp2r1b group inhibits Map2k1/Map2k2, Mapk6/Mapk1/Mapk3 and Prkca/Prkcb/Prkcg.
Grid2 is linked to L-Glutamate (relation type not given).
Grm1 is linked to L-Glutamate (relation type not given).
Grm1 activates Gna12 group (Gna12, Gnao1, Gnaz, Gnai2, Gnai3, Gna13, 116097497 [GNAI], 116091495 [GNAS], 116091496 [GNAS]) and Gna11/116103624 [GNAQ].
Gna11/116103624 [GNAQ] activates Plcb2 group (Plcb2, Plcb1, Plcb4, Plcb3).
Plcb2 group is linked to Prkca/Prkcb/Prkcg via Diacylglycerol.
Plcb2 group is linked to Itpr1/Itpr2/Itpr3 via D-myo-Inositol 1,4,5-trisphosphate.
Gna12 group activates Pla2g4b group.
Gria1/Gria2/Gria3 is linked to L-Glutamate (relation type not given).
Gria1/Gria2/Gria3 activates Lyn.
Lyn activates Prkca/Prkcb/Prkcg.
Ryr1 is linked to Calcium cation and 116067850 [CACNA1A] via Prkca/Prkcb/Prkcg.
Crh activates Crhr1.
Crhr1 activates Gna12 group.
Igf1 activates Igf1r.
Igf1r activates Gna12 group.

[Genes]
116067850: voltage-dependent calcium channel P/Q type alpha-1A [K04344]
Prkg2 (116067909): cGMP-dependent protein kinase 2 isoform X1 [K19477; EC 2.7.11.12]
Nos1 (116068288): nitric oxide synthase, brain isoform X1 [K13240; EC 1.14.13.39]
Gna12 (116068678): guanine nucleotide-binding protein subunit alpha-12 [K04346]
Gnao1 (116069889): guanine nucleotide-binding protein G(o) subunit alpha isoform X1 [K04534]
Gnai2 (116072321): guanine nucleotide-binding protein G(i) subunit alpha-2 [K04630]
Ppp2r1b (116073310): serine/threonine-protein phosphatase 2A 65 kDa regulatory subunit A beta isoform isoform X1 [K03456]
Mapk6 (116073648): mitogen-activated protein kinase 6 [K04371; EC 2.7.11.24]
Map2k1 (116073764): dual specificity mitogen-activated protein kinase kinase 1 [K04368; EC 2.7.12.2]
Araf (116073820): serine/threonine-protein kinase A-Raf [K08845; EC 2.7.11.1]
Gucy1a2 (116074200): guanylate cyclase soluble subunit alpha-2 [K12318; EC 4.6.1.2]
Gnaz (116074526): guanine nucleotide-binding protein G(z) subunit alpha [K04535]
Itpr3 (116075536): inositol 1,4,5-trisphosphate receptor type 3 isoform X1 [K04960]
Gna11 (116075890): guanine nucleotide-binding protein subunit alpha-11 [K04635]
Map2k2 (116076013): dual specificity mitogen-activated protein kinase kinase 2 isoform X1 [K04369; EC 2.7.12.2]
Igf1 (116076407): insulin-like growth factor I isoform X1 [K05459]
Prkca (116076783): protein kinase C alpha type isoform X1 [K02677; EC 2.7.11.13]
Gna13 (116076843): guanine nucleotide-binding protein subunit alpha-13 [K04639]
Ppp2ca (116077586): serine/threonine-protein phosphatase 2A catalytic subunit alpha isoform [K04382; EC 3.1.3.16]
Crhr1 (116078094): corticotropin-releasing factor receptor 1 isoform X1 [K04578]
Gria1 (116078447): glutamate receptor 1 isoform X1 [K05197]
Gria3 (116079010): glutamate receptor 3 isoform X1 [K05199]
Ppp2r1a (116079262): serine/threonine-protein phosphatase 2A 65 kDa regulatory subunit A alpha isoform [K03456]
116084458: guanylate cyclase soluble subunit beta-2 isoform X1 [K12319; EC 4.6.1.2]
Mapk1 (116085641): mitogen-activated protein kinase 1 [K04371; EC 2.7.11.24]
Lyn (116088122): tyrosine-protein kinase Lyn isoform X1 [K05854; EC 2.7.10.2]
Plcb2 (116090695): 1-phosphatidylinositol 4,5-bisphosphate phosphodiesterase beta-2 isoform X1 [K05858; EC 3.1.4.11]
Pla2g4b (116090743): cytosolic phospholipase A2 beta isoform X1 [K16342; EC 3.1.1.4]
Pla2g4e (116090754): cytosolic phospholipase A2 epsilon isoform X1 [K16342; EC 3.1.1.4]
Pla2g4f (116090758): cytosolic phospholipase A2 zeta isoform X1 [K16342; EC 3.1.1.4]
Pla2g4d (116090760): cytosolic phospholipase A2 delta [K16342; EC 3.1.1.4]
Plcb1 (116090998): 1-phosphatidylinositol 4,5-bisphosphate phosphodiesterase beta-1 isoform X1 [K05858; EC 3.1.4.11]
Plcb4 (116090999): 1-phosphatidylinositol 4,5-bisphosphate phosphodiesterase beta-4 isoform X1 [K05858; EC 3.1.4.11]
116091495: guanine nucleotide-binding protein G(s) subunit alpha isoforms short isoform X1 [K04632]
116091496: neuroendocrine secretory protein 55 [K04632]
Gria2 (116093023): glutamate receptor 2 isoform X1 [K05198]
Gucy1b1 (116093028): guanylate cyclase soluble subunit beta-1 [K12319; EC 4.6.1.2]
Gucy1a1 (116093029): guanylate cyclase soluble subunit alpha-1 [K12318; EC 4.6.1.2]
Nras (116093530): GTPase NRas [K07828]
Gnai3 (116093617): guanine nucleotide-binding protein G(i) subunit alpha [K04630]
Crh (116094745): corticoliberin [K05256]
116097497: guanine nucleotide-binding protein G(i) subunit alpha-1 [K04630]
Grm1 (116097763): metabotropic glutamate receptor 1 isoform X1 [K04603]
Braf (116098774): serine/threonine-protein kinase B-raf isoform X1 [K04365; EC 2.7.11.1]
Ppp1r17 (116098965): protein phosphatase 1 regulatory subunit 17 [K08067]
Grid2 (116099003): glutamate receptor ionotropic, delta-2 isoform X1 [K05207]
Itpr1 (116099362): inositol 1,4,5-trisphosphate receptor type 1 isoform X1 [K04958]
Raf1 (116099433): RAF proto-oncogene serine/threonine-protein kinase isoform X1 [K04366; EC 2.7.11.1]
Kras (116099791): GTPase KRas isoform X1 [K07827]
Itpr2 (116099798): inositol 1,4,5-trisphosphate receptor type 2 [K04959]
Pla2g4c (116100272): cytosolic phospholipase A2 gamma [K16342; EC 3.1.1.4]
Pla2g4a (116100719): cytosolic phospholipase A2 [K16342; EC 3.1.1.4]
Prkcg (116101512): protein kinase C gamma type isoform X1 [K19663; EC 2.7.11.13]
Ryr1 (116101936): ryanodine receptor 1 isoform X1 [K04961]
Igf1r (116102373): insulin-like growth factor 1 receptor isoform X1 [K05087; EC 2.7.10.1]
Prkcb (116102917): protein kinase C beta type isoform X1 [K19662; EC 2.7.11.13]
Mapk3 (116102969): mitogen-activated protein kinase 3 [K04371; EC 2.7.11.24]
Plcb3 (116103465): 1-phosphatidylinositol 4,5-bisphosphate phosphodiesterase beta-3 [K05858; EC 3.1.4.11]
116103624: guanine nucleotide-binding protein G(q) subunit alpha [K04634]
Prkg1 (116103727): cGMP-dependent protein kinase 1 isoform X1 [K07376; EC 2.7.11.12]
Ppp2cb (116104772): serine/threonine-protein phosphatase 2A catalytic subunit beta isoform [K04382; EC 3.1.3.16]

[Compounds on the reference map, across all species]
L-Glutamate; Calcium cation; Diacylglycerol; Arachidonate; Nitric oxide; 1,2-Diacyl-sn-glycerol; 3',5'-Cyclic GMP; D-myo-Inositol 1,4,5-trisphosphate; Sodium cation

This pathway is Long-term depression - Mastomys coucha (southern multimammate mouse).
KEGG pathway mcoc04730
Class: Organismal Systems > Nervous system

Cerebellar long-term depression (LTD), thought to be a molecular and cellular basis for cerebellar learning, is a process involving a decrease in the synaptic strength between parallel fiber (PF) and Purkinje cells (PCs) induced by the conjunctive activation of PFs and climbing fiber (CF). Multiple signal transduction pathways have been shown to be involved in this process. Activation of PFs terminating on spines in dendritic branchlets leads to glutamate release and activation of both AMPA and mGluRs. Activation of CFs, which make multiple synaptic contacts on proximal dendrites, also via AMPA receptors, opens voltage-gated calcium channels (VGCCs) and causes a generalized influx of calcium. These cellular signals, generated from two different synaptic origins, trigger a cascade of events culminating in a phosphorylation-dependent, long-term reduction in AMPA receptor sensitivity at the PF-PC synapse. This may take place either through receptor internalization and/or through receptor desensitization.

[Related pathways]
Calcium signaling pathway; Glutamatergic synapse
